Molybdopterin biosynthesis in Paraburkholderia phytofirmans PsJN

Class: Cofactor biosynthesis. Proteins placed by automatic annotation (unreviewed entries).

Member: molybdopterin synthase (EC 2.8.1.12). Genes: Bphyt_1810 (B2T3Q7)
  2 [molybdopterin-synthase sulfur-carrier protein]-C-terminal-Gly-aminoethanethioate + cyclic pyranopterin phosphate + H2O = molybdopterin + 2 [molybdopterin-synthase sulfur-carrier protein]-C-terminal Gly-Gly + 2 H(+) [RHEA:26333]
Member: molybdopterin adenylyltransferase (EC 2.7.7.75). Genes: Bphyt_2967 (B2T5Z7)
  molybdopterin + ATP + H(+) = adenylyl-molybdopterin + diphosphate [RHEA:31331]
Member: molybdopterin molybdotransferase (EC 2.10.1.1). Genes: Bphyt_1808 (B2T3Q2), Bphyt_2925 (B2T5V5)
  adenylyl-molybdopterin + molybdate = Mo-molybdopterin + AMP + H(+) [RHEA:35047]
Member: GTP 3',8-cyclase (EC 4.1.99.22). Genes: moaA (Bphyt_2923, B2T5V3)
  GTP + AH2 + S-adenosyl-L-methionine = (8S)-3',8-cyclo-7,8-dihydroguanosine 5'-triphosphate + 5'-deoxyadenosine + L-methionine + A + H(+) [RHEA:49576]
